Carbohydrate-active enzymes of one genome, by CAZy family (locus or protein name [GenBank protein]).
Glycoside Hydrolases (GH) in 50 proteins; GlycosylTransferases (GT) in 39 proteins; Carbohydrate Esterases (CE) in 5 proteins; Carbohydrate-Binding Modules (CBM) in 10 proteins

GH1 (4): E1470_c15440 (BcgA) [AJG08491.1]; E1470_c27970 (AscB) [AJG09701.1]; E1470_c38500 (BglB) [AJG10726.1]; E1470_c30180 (BglA) [AJG09910.1]
GH2 (3): E1470_c03670 (LacZ) [AJG07351.1]; E1470_c16560 (UidA) [AJG08600.1]; E1470_c32080 (EbgA) [AJG10098.1]
GH3 (2): E1470_c11520 (NagZ) [AJG08109.1]; E1470_c22270 (BglX) [AJG09156.1]
GH4 (2): E1470_c17750 (ChbF) [AJG08715.1]; E1470_c42590 (MelA) [AJG11104.1]
GH8 (1): E1470_c36500 (BcsZ) [AJG10530.1]
GH13 (4): E1470_c19790 (AmyA) [AJG08915.1]; E1470_c36940 (MalS) [AJG10573.1]; E1470_c43850 (TreC) [AJG11226.1]; E1470_c13380 (YcjM) [AJG08293.1]
GH23 (4): E1470_c30880 (MltC) [AJG09980.1]; E1470_c26420 (MltF) [AJG09558.1]; E1470_c12180 (EmtA) [AJG08175.1]; E1470_c45480 (SlT) [AJG11382.1]
GH23+CBM50+CBM50 (1): E1470_c02090 (MltD) [AJG07202.1]
GH24 (2): E1470_c05700 (RrrD) [AJG07552.1]; E1470_c15860 (RrrQ) [AJG08532.1]
GH25 (1): E1470_c21960 (YegX) [AJG09125.1]
GH31 (2): E1470_c40110 (YihQ) [AJG10871.1]; E1470_c37830 (YicI) [AJG10661.1]
GH32 (1): E1470_c24550 (CscA) [AJG09380.1]
GH37 (2): E1470_c36380 (TreF) [AJG10518.1]; E1470_c12220 (TreA) [AJG08179.1]
GH38 (3): E1470_c19070 (fragment) [AJG08846.1]; E1470_c19060 (fragment) [AJG08845.1]; E1470_c07730 (MngB) [AJG07744.1]
GH63 (1): E1470_c32120 (YgjK) [AJG10102.1]
GH65 (1): E1470_c13450 (YcjT) [AJG08300.1]
GH73 (2): E1470_c36930 (BaX) [AJG10572.1]; E1470_c11260 (FlgJ) [AJG08083.1]
GH77 (1): E1470_c35360 (MalQ) [AJG10417.1]
GH102 (1): E1470_c29010 (MltA) [AJG09805.1]
GH103 (1): E1470_c27820 (MltB) [AJG09686.1]
GH104 (1): E1470_c21580 [AJG09087.1]
GH186 (2): E1470_c10940 (OpgG) [AJG08051.1]; E1470_c14190 (OpgD) [AJG08374.1]
GHnc (3): E1470_c29650 (fragment) [AJG09865.1]; E1470_100p00770 (YgfA) [AJG11467.1]; E1470_c11420 (YceG) [AJG08099.1]
GT2 (10): E1470_c10950 (OpgH) [AJG08052.1]; E1470_c21120 (WcaA) [AJG09041.1]; E1470_c20880 [AJG09017.1]; E1470_c36520 (BcsA) [AJG10532.1]; E1470_c21080 (WcaE) [AJG09037.1]; E1470_c23380 (ArnC) [AJG09264.1]; E1470_c10690 (PgaC) [AJG08028.1]; E1470_c03830 (YaiP) [AJG07367.1]; E1470_c37440 (WaaH) [AJG10622.1]; E1470_c20900 [AJG09019.1]
GT4 (4): E1470_c21030 (WcaI) [AJG09032.1]; E1470_c37570 (WaaG) [AJG10635.1]; E1470_c37520 (RfaK) [AJG10630.1]; E1470_c20970 (WcaL) [AJG09026.1]
GT5 (1): E1470_c35510 (GlgA) [AJG10432.1]
GT8 (2): E1470_c37550 (WaaR) [AJG10633.1]; E1470_c37530 (WaaJ) [AJG10631.1]
GT9 (3): E1470_c37500 (WaaC) [AJG10628.1]; E1470_c37490 (WaaF) [AJG10627.1]; E1470_c37580 (WaaQ) [AJG10636.1]
GT19 (1): E1470_c01790 (LpxB) [AJG07179.1]
GT20 (1): E1470_c19480 (OtsA) [AJG08887.1]
GT25 (1): E1470_c20910 [AJG09020.1]
GT26 (1): E1470_c39250 (WecG) [AJG10795.1]
GT28 (1): E1470_c00910 (MurG) [AJG07091.1]
GT30 (1): E1470_c37590 (WaaA) [AJG10637.1]
GT35 (2): E1470_c35370 (MalP) [AJG10418.1]; E1470_c35500 (GlgP) [AJG10431.1]
GT51 (4): E1470_c26020 (PbpC) [AJG09518.1]; E1470_c01480 (MrcB) [AJG07148.1]; E1470_c35140 (MrcA) [AJG10395.1]; E1470_c33520 (MtgA) [AJG10240.1]
GT56 (1): E1470_c39230 (WecF) [AJG10793.1]
GT83 (1): E1470_c23410 (ArnT) [AJG09267.1]
GT119 (2): E1470_c06800 (MrdB) [AJG07661.1]; E1470_c00900 (FtsW) [AJG07090.1]
GT120 (1): E1470_c39240 (WzyE) [AJG10794.1]
GT121 (1): E1470_c37510 (RfaL) [AJG10629.1]
GTnc (1): E1470_c21100 (WcaC) [AJG09039.1]
CE4+GH153 (1): E1470_c10700 (PgaB) [AJG08029.1]
CE8 (1): E1470_c08140 (YbhC) [AJG07778.1]
CE9 (2): E1470_c32780 (AgaA) [AJG10168.1]; E1470_c07190 (NagA) [AJG07693.1]
CE11 (1): E1470_c00970 (LpxC) [AJG07097.1]
CBM34+GH13 (2): E1470_c18960 (NplT) [AJG08835.1]; E1470_c04180 (MalZ) [AJG07402.1]
CBM48+GH13 (2): E1470_c35530 (GlgX) [AJG10434.1]; E1470_c35540 (GlgB) [AJG10435.1]
CBM50 (4): E1470_c19090 (MepM) [AJG08848.1]; E1470_c29820 (YgeR) [AJG09874.1]; E1470_c27470 [AJG09656.1]; E1470_c28290 (NlpD) [AJG09733.1]
CBM69 (1): E1470_c19020 [AJG08841.1]

Together, these records describe Escherichia coli ECC-1470.